A KEGG organism pathway
Organism: Pseudomyxococcus flavus (Prokaryotes > Bacteria > Myxococcota > Pseudomyxococcus)
The steps and any description are KEGG's general ones. This genome's genes are matched to them by orthology.
Only part of this genome's gene assignments is listed here.

[Reaction sequence 1]
Step 1: 3-Phospho-D-glycerate <=> 3-Phosphonooxypyruvate. 3-Phospho-D-glycerate + NAD+ <=> 3-Phosphonooxypyruvate + NADH + H+ (R01513, EC 1.1.1.95). Catalysed by D-3-phosphoglycerate dehydrogenase / 2-oxoglutarate reductase: serA (VZL07_08405).
Step 2: 3-Phosphonooxypyruvate <=> O-Phospho-L-serine. O-Phospho-L-serine + 2-Oxoglutarate <=> 3-Phosphonooxypyruvate + L-Glutamate (R04173, EC 2.6.1.52). Catalysed by phosphoserine aminotransferase: serC (VZL07_01335).
Step 3: O-Phospho-L-serine => L-Serine. O-Phospho-L-serine + H2O <=> L-Serine + Orthophosphate (R00582, EC 3.1.3.3). Catalysed by phosphoserine phosphatase: serB (VZL07_19730).

[Reaction sequence 2]
Step 1: Glycine + Lipoylprotein <=> [Protein]-S8-aminomethyldihydrolipoyllysine + CO2 (R03425, EC 1.4.4.2). Catalysed by glycine cleavage system P protein (glycine dehydrogenase): gcvP (VZL07_30215).
Step 2: [Protein]-S8-aminomethyldihydrolipoyllysine + Tetrahydrofolate <=> Dihydrolipoylprotein + 5,10-Methylenetetrahydrofolate + Ammonia (R04125, EC 2.1.2.10). Catalysed by glycine cleavage system T protein (aminomethyltransferase): gcvT (VZL07_30205).
Step 3: Dihydrolipoylprotein => Lipoylprotein. Dihydrolipoylprotein + NAD+ <=> Lipoylprotein + NADH + H+ (R03815, EC 1.8.1.4). Catalysed by dihydrolipoyl dehydrogenase: lpdA (VZL07_36550).
Step 4: From the substrate of step 2: Glycine + Tetrahydrofolate => Ammonia + 5,10-Methylenetetrahydrofolate. Glycine + Tetrahydrofolate + NAD+ <=> 5,10-Methylenetetrahydrofolate + Ammonia + CO2 + NADH + H+ (R01221, EC 1.4.1.27). Catalysed by glycine cleavage system P protein (glycine dehydrogenase): gcvP; dihydrolipoyl dehydrogenase: lpdA; glycine cleavage system T protein (aminomethyltransferase): gcvT; glycine cleavage system H protein: gcvH (VZL07_30210).

[Reaction sequence 3 (genes listed for only part of it)]
Step 1: L-Aspartate => 4-Phospho-L-aspartate. ATP + L-Aspartate <=> ADP + 4-Phospho-L-aspartate (R00480, EC 2.7.2.4). Catalysed by aspartate kinase: VZL07_32880; bifunctional aspartokinase / homoserine dehydrogenase 1: thrA (VZL07_19135), thrA (VZL07_26130).
Step 2: 4-Phospho-L-aspartate => L-Aspartate 4-semialdehyde. L-Aspartate 4-semialdehyde + Orthophosphate + NADP+ <=> 4-Phospho-L-aspartate + NADPH + H+ (R02291, EC 1.2.1.11). Catalysed by aspartate-semialdehyde dehydrogenase: VZL07_27620.
Step 3: L-Aspartate 4-semialdehyde <=> L-Homoserine. L-Homoserine + NAD+ <=> L-Aspartate 4-semialdehyde + NADH + H+ (R01773, EC 1.1.1.3). Catalysed by bifunctional aspartokinase / homoserine dehydrogenase 1: thrA. Alternatively: L-Homoserine + NADP+ <=> L-Aspartate 4-semialdehyde + NADPH + H+ (R01775, EC 1.1.1.3). Catalysed by bifunctional aspartokinase / homoserine dehydrogenase 1: thrA.
Step 4: L-Homoserine => O-Phospho-L-homoserine. Reaction R01771.
Step 5: O-Phospho-L-homoserine => L-Threonine. O-Phospho-L-homoserine + H2O <=> L-Threonine + Orthophosphate (R01466, EC 4.2.3.1). Catalysed by threonine synthase: thrC (VZL07_32715).

[Further reactions]
L-Aspartate 4-semialdehyde => L-2,4-Diaminobutanoate. L-Glutamate + L-Aspartate 4-semialdehyde <=> 2-Oxoglutarate + L-2,4-Diaminobutanoate (R06977, EC 2.6.1.76). Catalysed by diaminobutyrate-2-oxoglutarate transaminase: ectB (VZL07_29210).
Glycine <=> L-Serine. 5,10-Methylenetetrahydrofolate + Glycine + H2O <=> Tetrahydrofolate + L-Serine (R00945, EC 2.1.2.1). Catalysed by glycine hydroxymethyltransferase: glyA (VZL07_00340).
L-Serine => Pyruvate. L-Serine <=> Pyruvate + Ammonia (R00220, EC 4.3.1.19). Catalysed by threonine dehydratase: ilvA (VZL07_05775).
L-Threonine <=> Glycine. L-Threonine <=> Glycine + Acetaldehyde (R00751, EC 4.1.2.48). Catalysed by threonine aldolase: ltaE (VZL07_21260).
Glycine <=> L-Allothreonine. L-Allothreonine <=> Glycine + Acetaldehyde (R06171, EC 4.1.2.48). Catalysed by threonine aldolase: ltaE.
L-Allothreonine => L-2-Amino-3-oxobutanoic acid. L-Allothreonine + NADP+ <=> L-2-Amino-3-oxobutanoic acid + NADPH + H+ (R10851, EC 1.1.1.381). Catalysed by 3-hydroxy acid dehydrogenase / malonic semialdehyde reductase: ydfG (VZL07_11080).
L-Threonine => 2-Oxobutanoate. L-Threonine <=> 2-Oxobutanoate + Ammonia (R00996, EC 4.3.1.19). Catalysed by threonine dehydratase: ilvA.
L-Serine => L-Tryptophan. L-Serine + Indoleglycerol phosphate <=> L-Tryptophan + D-Glyceraldehyde 3-phosphate + H2O (R02722, EC 4.2.1.20). Catalysed by tryptophan synthase alpha chain: trpA (VZL07_06780).
2-Phospho-D-glycerate <=> 3-Phospho-D-glycerate (R01518, EC 5.4.2.12). Catalysed by 2,3-bisphosphoglycerate-independent phosphoglycerate mutase: gpmI (VZL07_20325).

The pathway described above: Glycine, serine and threonine metabolism - Pseudomyxococcus flavus
KEGG pathway pfly00260
Class: Metabolism > Amino acid metabolism

[Modules complete in this genome]
Serine biosynthesis, glycerate-3P => serine (M00020)
Glycine cleavage system (M00621)
